7-cyano-7-deazaguanine biosynthesis in Advenella mimigardefordensis DPN7

Class: Purine metabolism. Proteins placed by automatic annotation (unreviewed entries).

Member: 6-carboxytetrahydropterin synthase (EC 4.1.2.50). Genes: queD (MIM_c13640, W0P9P6)
  7,8-dihydroneopterin 3'-triphosphate + H2O = 6-carboxy-5,6,7,8-tetrahydropterin + triphosphate + acetaldehyde + 2 H(+) [RHEA:27966]
Member: 7-carboxy-7-deazaguanine synthase (EC 4.3.99.3). Genes: queE (MIM_c13650, W0PDB5)
  6-carboxy-5,6,7,8-tetrahydropterin + H(+) = 7-carboxy-7-carbaguanine + NH4(+) [RHEA:27974]
Member: 7-cyano-7-deazaguanine synthase (EC 6.3.4.20). Genes: queC (MIM_c36210, W0PJH4)
  7-carboxy-7-carbaguanine + NH4(+) + 2 ATP = 7-cyano-7-carbaguanine + 2 AMP + 2 diphosphate + 2 H(+) [RHEA:27982]
